Nucleotide salvage pathway in Flavonifractor plautii ERR1022446
Subsystem of AGORA2 Flavonifractor plautii ERR1022446, a genome-scale metabolic model of Flavonifractor plautii ERR1022446, version 2.01. It holds 4 reactions and 2 genes.

1. Adenine Phosphoribosyltransferase (ADPT), EC 2.4.2.7, 2.4.2.8
   Adenine + 5-Phospho-alpha-D-ribose 1-diphosphate → AMP + Diphosphate  (cytosol)

2. Guanine Phosphoribosyltransferase (GUAPRT), EC 2.4.2.22, 2.4.2.7, 2.4.2.8
   Guanine + 5-Phospho-alpha-D-ribose 1-diphosphate → GMP + Diphosphate  (cytosol)
   Genes: ERR1022446.contigs.RAST.CDS.63

3. Hypoxanthine Phosphoribosyltransferase (Hypoxanthine) (HXPRT), EC 2.4.2.8
   Hypoxanthine + 5-Phospho-alpha-D-ribose 1-diphosphate → IMP + Diphosphate  (cytosol)
   Genes: ERR1022446.contigs.RAST.CDS.63

4. uracil phosphoribosyltransferase (UPPRT), EC 2.4.2.9
   5-Phospho-alpha-D-ribose 1-diphosphate + uracil → Diphosphate + UMP  (cytosol)
   Genes: unknown gene and ERR1022446.contigs.RAST.CDS.1048